MapMan bin: Amino acid metabolism > degradation > cysteine > sulfur dioxygenase
Species: Davidia involucrata
Database: MapMan bin assignment (PLAZA 5.0)
Identifier: 4.2.6.2
Parent bin: Amino acid metabolism > degradation > cysteine

Genes assigned to this bin (2):
- Dinv13329
- Dinv26682
